ammonia assimilation cycle II

Organism: Amaranthus hypochondriacus
Source: AhypochondriacusCyc enzyme list, placed on PMN pathways by enzyme name (computationally predicted pathway/genome database)

Reaction steps:
1. ammonium + L-glutamate + ATP => H+ + L-glutamine + ADP + phosphate (EC 6.3.1.2; GLUTAMINESYN-RXN)
   enzyme: glutamine synthetase, encoded by AH001035, AH021883, AH015859, AH019563, AH019829, AH019564
2. 2-oxoglutarate + L-glutamine + 2 reduced ferredoxin [iron-sulfur] cluster + 2 H+ => 2 L-glutamate + 2 oxidized ferredoxin [iron-sulfur] cluster (EC 1.4.7.1; GLUTAMATE-SYNTHASE-FERREDOXIN-RXN)
   enzyme: glutamate dehydrogenase (ferredoxin), encoded by AH006686, AH006688, AH020448

Genes (9): AH001035, AH021883, AH015859, AH019563, AH019829, AH019564, AH006686, AH006688, AH020448

Identifier: PWY-6964
Synonyms: GS/GOGAT pathway
Pathway class: Ammonia Assimilation
Part of: superpathway of ammonia assimilation (plants)
Evidence in the reference record: computational

Summary (from the reference record of this pathway):
The primary nitrogen assimilation routes in photosynthetic eukaryotes and prokaryotes are nitrogen fixation, nitrate assimilation, and ammonia assimilation. Ammonia is liberated by photorespiration, protein and amino acid metabolism, and the breakdown of nitrogen transport compounds. The rate of ammonia generation during photorespiration is about 10 times the rate of nitrate assimilation. The ammonia released from photorespiration is immediately re-assimilated via the ammonia assimilation cycle. The net result of this cycle is the conversion of one molecule of ammonia to one molecule of glutamate at the expense of one ATP molecule. The pathway includes two steps catalyzed by glutamine synthetase (GS) and glutamate synthase (also known as glutamine oxoglutarate aminotansferase or GOGAT), and thus is often referred to as the GS/GOGAT pathway. Two types of GOGAT are known in photosynthetic organisms - NADH-dependent, and ferredoxin-dependent. NADH-GOGAT is found in the nucleus of vascular plants, fungi, and diatoms (see ammonia assimilation cycle I). The ferredoxin-dependent enzyme is only found in Cyanobacteria and photosynthetic eukaryotes (this pathway). An NADPH-dependent version of GOGAT is found in non-photosynthetic bacteria and archaea (see ammonia assimilation cycle III).
